1,6-anhydro-N-acetylmuramate degradation in Aquabacterium lacunae

Class: Amino-sugar metabolism. Proteins placed by automatic annotation (unreviewed entries).

Member: anhydro-N-acetylmuramic acid kinase (EC 2.7.1.170). Genes: anmK (EYS42_11485, A0A4Q9GXH3)
  1,6-anhydro-N-acetyl-beta-muramate + ATP + H2O = N-acetyl-D-muramate 6-phosphate + ADP + H(+) [RHEA:24952]
